# beta-Lactam resistance - Enterobacteriaceae endosymbiont of Plateumaris pusilla
KEGG pathway eep01501
Organism: Enterobacteriaceae endosymbiont of Plateumaris pusilla (Prokaryotes > Bacteria > Enterobacteria > unclassified Enterobacteriaceae)
Derived from the reference map by orthology, which does not show that the pathway is active here.
Class: Human Diseases > Drug resistance: antimicrobial

The beta-lactam antibiotics are the most widely used group of antibiotics, which exert their effect by interfering with the structural crosslinking of peptidoglycans in bacterial cell walls. Over the past decades, a rapid increase in the number of beta-lactam-resistant clinical isolates is observed. Bacterial resistance to beta-lactam antibiotics can be achieved by any of the following strategies: producing inactivating enzymes called beta-lactamases, altering the beta-lactam targets of penicillin-binding proteins (PBPs), reducing transport of beta-lactams into the periplasmic space via changes in porins, and using the mechanisms for exclusion of beta-lactams by way of efflux pumps. Resistance may result from intrinsic properties of organisms, through gene mutations, and through plasmid- and transposon-specified genes.

Interactions and regulation (reference wiring, genes placed by orthology)
  GJT83_01550 [ompF] activates beta-Lactam antibiotics.
  beta-Lactam antibiotics inhibits mrdA.

Genes
  GJT83_01550: porin [K09476]
  mrdA (GJT83_01585): penicillin-binding protein 2 [K05515; EC 3.4.16.4]
